Organism: Beta vulgaris subsp. vulgaris
Source: MapMan bin assignment (MapMan store resource 534)

Genes assigned to this bin (4):
bv1_003300_gwyi, bv3_052390_txye, bv2_042750_xhgx, bv7_157350_uzsr

MapMan bin: RNA processing > mRNA silencing > miRNA pathway > miRNA biogenesis > cytidylyltransferase (NTP2/6/7/8)
Identifier: 16.5.2.1.9
Parent bin: RNA processing > mRNA silencing > miRNA pathway > miRNA biogenesis
